# RNA biosynthesis > transcriptional regulation > Homeobox  transcription factor superfamily > transcription factor (BEL)

Organism: Oryza sativa Kitaake
Source: MapMan bin assignment (PLAZA 5.0)

Genes assigned to this bin (14):
- OsKitaake01g399500
- OsKitaake02g096300
- OsKitaake03g020500
- OsKitaake03g051200
- OsKitaake03g291200
- OsKitaake03g291300
- OsKitaake03g326800
- OsKitaake05g183700
- OsKitaake06g004900
- OsKitaake06g187700
- OsKitaake10g172600
- OsKitaake11g039800
- OsKitaake12g045400
- OsKitaake12g224600

Identifier: 15.5.3.5
Parent bin: RNA biosynthesis > transcriptional regulation > Homeobox  transcription factor superfamily
